Organism: Dyella psychrodurans. Proteins placed by automatic annotation (unreviewed entries).

Sub-pathway: L-homoserine from L-aspartate
Step 2 of 3: aspartate-semialdehyde dehydrogenase (EC 1.2.1.11). Genes: asd (DWU99_00240, A0A370XBR1)
  L-aspartate 4-semialdehyde + phosphate + NADP(+) = 4-phospho-L-aspartate + NADPH + H(+) [RHEA:24284]
Step 3 of 3: homoserine dehydrogenase (EC 1.1.1.3). Genes: DWU99_09805 (A0A370X781), DWU99_06390 (A0A370X9R3)
  L-homoserine + NAD(+) = L-aspartate 4-semialdehyde + NADH + H(+) [RHEA:15757]
  L-homoserine + NADP(+) = L-aspartate 4-semialdehyde + NADPH + H(+) [RHEA:15761]

Sub-pathway: L-methionine from L-homocysteine (MetH route)
Step 1 of 1: methionine synthase (EC 2.1.1.13). Genes: DWU99_18000 (A0A370WY43)
  (6S)-5-methyl-5,6,7,8-tetrahydrofolate + L-homocysteine = (6S)-5,6,7,8-tetrahydrofolate + L-methionine [RHEA:11172]

Not placed at a step:
Other members. Genes: DWU99_07585 (A0A370XBN8)

Pathway: L-methionine biosynthesis via de novo pathway (amino-acid biosynthesis) in Dyella psychrodurans.
